A KEGG organism pathway
Organism: Erigeron canadensis (horseweed) (Eukaryotes > Plants > Eudicots > Daisy family)
Derived from the reference map by orthology, which does not show that the pathway is active here.

Reaction sequence 1
1) Pyruvate + Thiamin diphosphate => 2-(alpha-Hydroxyethyl)thiamine diphosphate. Pyruvate + Thiamin diphosphate <=> 2-(alpha-Hydroxyethyl)thiamine diphosphate + CO2 (R00014, EC 1.2.4.1). Catalysed by pyruvate dehydrogenase E1 component subunit alpha: 122578224, 122606929; pyruvate dehydrogenase E1 component subunit beta: 122580054, 122595211, 122596359, 122603796.
2) 2-(alpha-Hydroxyethyl)thiamine diphosphate + Enzyme N6-(lipoyl)lysine <=> [Dihydrolipoyllysine-residue acetyltransferase] S-acetyldihydrolipoyllysine + Thiamin diphosphate (R03270, EC 1.2.4.1). Catalysed by pyruvate dehydrogenase E1 component subunit alpha: 122578224, 122606929; pyruvate dehydrogenase E1 component subunit beta: 122580054, 122595211, 122596359, 122603796.
3) [Dihydrolipoyllysine-residue acetyltransferase] S-acetyldihydrolipoyllysine => Acetyl-CoA + Enzyme N6-(dihydrolipoyl)lysine. Acetyl-CoA + Enzyme N6-(dihydrolipoyl)lysine <=> CoA + [Dihydrolipoyllysine-residue acetyltransferase] S-acetyldihydrolipoyllysine (R02569, EC 2.3.1.12). Catalysed by pyruvate dehydrogenase E2 component (dihydrolipoyllysine-residue acetyltransferase): 122584448, 122586980, 122595113, 122601435.
* Alternative to steps 1-3: Pyruvate => Acetyl-CoA. Pyruvate + CoA + NAD+ <=> Acetyl-CoA + CO2 + NADH + H+ (R00209, EC 1.2.1.104). Catalysed by pyruvate dehydrogenase E1 component subunit alpha: 122578224, 122606929; pyruvate dehydrogenase E1 component subunit beta: 122580054, 122595211, 122596359, 122603796; dihydrolipoyl dehydrogenase: 122578403, 122595555, 122602394, 122610755; pyruvate dehydrogenase E2 component (dihydrolipoyllysine-residue acetyltransferase): 122584448, 122586980, 122595113, 122601435.
4) Enzyme N6-(dihydrolipoyl)lysine <=> Enzyme N6-(lipoyl)lysine. Enzyme N6-(dihydrolipoyl)lysine + NAD+ <=> Enzyme N6-(lipoyl)lysine + NADH + H+ (R07618, EC 1.8.1.4). Catalysed by dihydrolipoyl dehydrogenase: 122578403, 122595555, 122602394, 122610755.

Reaction sequence 2
1) Octanoyl-[acp] => [Lipoyl-carrier protein E2]-N6-octanoyl-L-lysine. Octanoyl-[acp] + Lipoyl-carrier protein E2 <=> [Lipoyl-carrier protein E2]-N6-octanoyl-L-lysine + Acyl-carrier protein (R12427, EC 2.3.1.181). Catalysed by lipoyl(octanoyl) transferase: 122587330.
2) [Lipoyl-carrier protein E2]-N6-octanoyl-L-lysine => Enzyme N6-(dihydrolipoyl)lysine. [Lipoyl-carrier protein E2]-N6-octanoyl-L-lysine + [Fe-S] cluster scaffold protein carrying a [4Fe-4S]2+ cluster + 2 S-Adenosyl-L-methionine + 2 Reduced [2Fe-2S] ferredoxin + 8 H+ <=> Enzyme N6-(dihydrolipoyl)lysine + [Fe-S] cluster scaffold protein + 2 Hydrogen sulfide + 4 Fe2+ + 2 L-Methionine + 2 5'-Deoxyadenosine + 2 Oxidized [2Fe-2S] ferredoxin (R12423, EC 2.8.1.8). Catalysed by lipoyl synthase: 122591353, 122596610.
3) From the substrate of step 1: Octanoyl-[acp] => [Glycine cleavage system H]-N6-octanoyl-L-lysine. Octanoyl-[acp] + Glycine cleavage system H <=> [Glycine cleavage system H]-N6-octanoyl-L-lysine + Acyl-carrier protein (R12428, EC 2.3.1.181). Catalysed by lipoyl(octanoyl) transferase: 122587330; lipoyl(octanoyl) transferase 2: 122593039.
4) [Glycine cleavage system H]-N6-octanoyl-L-lysine => Dihydrolipoylprotein. [Glycine cleavage system H]-N6-octanoyl-L-lysine + [Fe-S] cluster scaffold protein carrying a [4Fe-4S]2+ cluster + 2 S-Adenosyl-L-methionine + 2 Reduced [2Fe-2S] ferredoxin + 8 H+ <=> Dihydrolipoylprotein + [Fe-S] cluster scaffold protein + 2 Hydrogen sulfide + 4 Fe2+ + 2 L-Methionine + 2 5'-Deoxyadenosine + 2 Oxidized [2Fe-2S] ferredoxin (R12424, EC 2.8.1.8). Catalysed by lipoyl synthase: 122591353, 122596610.

Reaction sequence 3
1) Glycine + Lipoylprotein <=> [Protein]-S8-aminomethyldihydrolipoyllysine + CO2 (R03425, EC 1.4.4.2). Catalysed by glycine cleavage system P protein (glycine dehydrogenase): 122578450, 122599260.
2) [Protein]-S8-aminomethyldihydrolipoyllysine + Tetrahydrofolate <=> Dihydrolipoylprotein + 5,10-Methylenetetrahydrofolate + Ammonia (R04125, EC 2.1.2.10). Catalysed by glycine cleavage system T protein (aminomethyltransferase): 122592932.
3) Dihydrolipoylprotein <=> Lipoylprotein. Dihydrolipoylprotein + NAD+ <=> Lipoylprotein + NADH + H+ (R03815, EC 1.8.1.4). Catalysed by dihydrolipoyl dehydrogenase: 122578403, 122595555, 122602394, 122610755.
4) From the substrate of step 2: Glycine + Tetrahydrofolate => Ammonia + 5,10-Methylenetetrahydrofolate. Glycine + Tetrahydrofolate + NAD+ <=> 5,10-Methylenetetrahydrofolate + Ammonia + CO2 + NADH + H+ (R01221, EC 1.4.1.27). Catalysed by glycine cleavage system P protein (glycine dehydrogenase): 122578450, 122599260; dihydrolipoyl dehydrogenase: 122578403, 122595555, 122602394, 122610755; glycine cleavage system T protein (aminomethyltransferase): 122592932; glycine cleavage system H protein: 122604964, 122611206.

Further reactions
* Links Enzyme N6-(dihydrolipoyl)lysine + 2-Methylpropanoyl-CoA and [Dihydrolipoyllysine-residue (2-methylpropanoyl)transferase] S-(2-methylpropanoyl)dihydrolipoyllysine. 2-Methylpropanoyl-CoA + Enzyme N6-(dihydrolipoyl)lysine <=> CoA + [Dihydrolipoyllysine-residue (2-methylpropanoyl)transferase] S-(2-methylpropanoyl)dihydrolipoyllysine (R02662, EC 2.3.1.168). Catalysed by 2-oxoisovalerate dehydrogenase E2 component (dihydrolipoyl transacylase): 122579954.
* Links Enzyme N6-(dihydrolipoyl)lysine + (S)-2-Methylbutanoyl-CoA and [Dihydrolipoyllysine-residue (2-methylpropanoyl)transferase] S-(2-methylbutanoyl)dihydrolipoyllysine. (S)-2-Methylbutanoyl-CoA + Enzyme N6-(dihydrolipoyl)lysine <=> CoA + [Dihydrolipoyllysine-residue (2-methylpropanoyl)transferase] S-(2-methylbutanoyl)dihydrolipoyllysine (R03174, EC 2.3.1.168). Catalysed by 2-oxoisovalerate dehydrogenase E2 component (dihydrolipoyl transacylase): 122579954.
* Links Enzyme N6-(dihydrolipoyl)lysine + 3-Methylbutanoyl-CoA and [Dihydrolipoyllysine-residue (2-methylpropanoyl)transferase] S-(3-methylbutanoyl)dihydrolipoyllysine. 3-Methylbutanoyl-CoA + Enzyme N6-(dihydrolipoyl)lysine <=> CoA + [Dihydrolipoyllysine-residue (2-methylpropanoyl)transferase] S-(3-methylbutanoyl)dihydrolipoyllysine (R04097, EC 2.3.1.168). Catalysed by 2-oxoisovalerate dehydrogenase E2 component (dihydrolipoyl transacylase): 122579954.
* 2-Oxoglutarate + Thiamin diphosphate => 3-Carboxy-1-hydroxypropyl-ThPP. 2-Oxoglutarate + Thiamin diphosphate <=> 3-Carboxy-1-hydroxypropyl-ThPP + CO2 (R00621, EC 1.2.4.2). Catalysed by 2-oxoglutarate dehydrogenase E1 component: 122590593, 122598650, 122600912.
* 3-Carboxy-1-hydroxypropyl-ThPP + Enzyme N6-(lipoyl)lysine <=> [Dihydrolipoyllysine-residue succinyltransferase] S-succinyldihydrolipoyllysine + Thiamin diphosphate (R03316, EC 1.2.4.2). Catalysed by 2-oxoglutarate dehydrogenase E1 component: 122590593, 122598650, 122600912.
* Links Thiamin diphosphate + 3-Methyl-2-oxobutanoic acid and 2-Methyl-1-hydroxypropyl-ThPP. 3-Methyl-2-oxobutanoic acid + Thiamin diphosphate <=> 2-Methyl-1-hydroxypropyl-ThPP + CO2 (R07599, EC 1.2.4.4). Catalysed by 2-oxoisovalerate dehydrogenase E1 component subunit alpha: 122579711, 122581579, 122582201; 2-oxoisovalerate dehydrogenase E1 component subunit beta: 122604083.
* Links 2-Methyl-1-hydroxypropyl-ThPP + Enzyme N6-(lipoyl)lysine and Thiamin diphosphate + [Dihydrolipoyllysine-residue (2-methylpropanoyl)transferase] S-(2-methylpropanoyl)dihydrolipoyllysine. 2-Methyl-1-hydroxypropyl-ThPP + Enzyme N6-(lipoyl)lysine <=> [Dihydrolipoyllysine-residue (2-methylpropanoyl)transferase] S-(2-methylpropanoyl)dihydrolipoyllysine + Thiamin diphosphate (R07600, EC 1.2.4.4). Catalysed by 2-oxoisovalerate dehydrogenase E1 component subunit alpha: 122579711, 122581579, 122582201; 2-oxoisovalerate dehydrogenase E1 component subunit beta: 122604083.
* Links Thiamin diphosphate + 4-Methyl-2-oxopentanoate and 3-Methyl-1-hydroxybutyl-ThPP. 4-Methyl-2-oxopentanoate + Thiamin diphosphate <=> 3-Methyl-1-hydroxybutyl-ThPP + CO2 (R07601, EC 1.2.4.4). Catalysed by 2-oxoisovalerate dehydrogenase E1 component subunit alpha: 122579711, 122581579, 122582201; 2-oxoisovalerate dehydrogenase E1 component subunit beta: 122604083.
* Links 3-Methyl-1-hydroxybutyl-ThPP + Enzyme N6-(lipoyl)lysine and Thiamin diphosphate + [Dihydrolipoyllysine-residue (2-methylpropanoyl)transferase] S-(3-methylbutanoyl)dihydrolipoyllysine. 3-Methyl-1-hydroxybutyl-ThPP + Enzyme N6-(lipoyl)lysine <=> [Dihydrolipoyllysine-residue (2-methylpropanoyl)transferase] S-(3-methylbutanoyl)dihydrolipoyllysine + Thiamin diphosphate (R07602, EC 1.2.4.4). Catalysed by 2-oxoisovalerate dehydrogenase E1 component subunit alpha: 122579711, 122581579, 122582201; 2-oxoisovalerate dehydrogenase E1 component subunit beta: 122604083.
* Links Thiamin diphosphate + (S)-3-Methyl-2-oxopentanoic acid and 2-Methyl-1-hydroxybutyl-ThPP. (S)-3-Methyl-2-oxopentanoic acid + Thiamin diphosphate <=> 2-Methyl-1-hydroxybutyl-ThPP + CO2 (R07603, EC 1.2.4.4). Catalysed by 2-oxoisovalerate dehydrogenase E1 component subunit alpha: 122579711, 122581579, 122582201; 2-oxoisovalerate dehydrogenase E1 component subunit beta: 122604083.
* Links 2-Methyl-1-hydroxybutyl-ThPP + Enzyme N6-(lipoyl)lysine and Thiamin diphosphate + [Dihydrolipoyllysine-residue (2-methylpropanoyl)transferase] S-(2-methylbutanoyl)dihydrolipoyllysine. 2-Methyl-1-hydroxybutyl-ThPP + Enzyme N6-(lipoyl)lysine <=> [Dihydrolipoyllysine-residue (2-methylpropanoyl)transferase] S-(2-methylbutanoyl)dihydrolipoyllysine + Thiamin diphosphate (R07604, EC 1.2.4.4). Catalysed by 2-oxoisovalerate dehydrogenase E1 component subunit alpha: 122579711, 122581579, 122582201; 2-oxoisovalerate dehydrogenase E1 component subunit beta: 122604083.
* [Dihydrolipoyllysine-residue succinyltransferase] S-glutaryldihydrolipoyllysine => Enzyme N6-(dihydrolipoyl)lysine + Glutaryl-CoA. Glutaryl-CoA + Enzyme N6-(dihydrolipoyl)lysine <=> CoA + [Dihydrolipoyllysine-residue succinyltransferase] S-glutaryldihydrolipoyllysine (R02571, EC 2.3.1.61). Catalysed by 2-oxoglutarate dehydrogenase E2 component (dihydrolipoamide succinyltransferase): 122592931, 122595894, 122599723.
* [Dihydrolipoyllysine-residue succinyltransferase] S-succinyldihydrolipoyllysine => Succinyl-CoA + Enzyme N6-(dihydrolipoyl)lysine. Succinyl-CoA + Enzyme N6-(dihydrolipoyl)lysine <=> CoA + [Dihydrolipoyllysine-residue succinyltransferase] S-succinyldihydrolipoyllysine (R02570, EC 2.3.1.61). Catalysed by 2-oxoglutarate dehydrogenase E2 component (dihydrolipoamide succinyltransferase): 122592931, 122595894, 122599723.

This pathway is Lipoic acid metabolism - Erigeron canadensis (horseweed).
KEGG pathway ecad00785
Class: Metabolism > Metabolism of cofactors and vitamins

Modules complete in this genome
* Glycine cleavage system (M00621)
* Pyruvate oxidation, pyruvate => acetyl-CoA (M00307)
* Lipoic acid biosynthesis, plants and bacteria, octanoyl-ACP => dihydrolipoyl-E2/H (M00881)
* Lipoic acid biosynthesis, eukaryotes, octanoyl-ACP => dihydrolipoyl-H (M00882)
